Spermidine biosynthesis in Streptomyces botrytidirepellens

Class: Amine and polyamine biosynthesis. Proteins placed by automatic annotation (unreviewed entries).

Sub-pathway: spermidine from putrescine
Step 1 of 1: spermidine synthase (EC 2.5.1.16). Genes: speE (EEJ42_21005, A0A3M8VWP8)
  S-adenosyl 3-(methylsulfanyl)propylamine + putrescine = S-methyl-5'-thioadenosine + spermidine + H(+) [RHEA:12721]
